EXOSC5: predicted functional interactions
Reactome functional interaction network. Organism: Homo sapiens.

- EXOSC5 has a predicted functional interaction (classifier score) with AICDA (0.91), DIS3L (0.97), LSM5 (0.91), RPS16 (0.90).